EMBL GEMs Acholeplasma oculi: Purine and Pyrimidine Biosynthesis
Organism: Acholeplasma oculi
10 reactions and 6 genes.
The model file names no subsystems; reactions are grouped by the subsystem or pathway that their identifiers have in BiGG, VMH, KEGG or MetaCyc, so a group may be only a fragment of its pathway.

- ATP + Aminoimidazole-riboside => ADP + 5-amino-1-(5-phospho-D-ribosyl)imidazole + H+ in the cytosol. Aminoimidazole riboside kinase, no gene assigned.
- ATP + L-Glutamine + H2O + UTP => ADP + CTP + L-Glutamate + 2 H+ + Phosphate in the cytosol. CTP synthase (glutamine) (EC 6.3.4.2), encoded by WP_045749926.1.
- ATP + L-Glutamine + H2O + Xanthosine 5'-phosphate => AMP + L-Glutamate + GMP + 2 H+ + Diphosphate in the cytosol. GMP synthase (EC 6.3.5.2), encoded by WP_045750020.1.
- DATP + GMP <=> DADP + GDP in the cytosol. Guanylate kinase  GMPdATP (EC 2.7.4.8), encoded by WP_045749646.1.
- GMP + 2 H+ + NADPH => IMP + NADP+ + Ammonium in the cytosol. GMP reductase (EC 1.7.1.7), encoded by WP_045749444.1.
- L-Aspartate + GTP + IMP => N6-(1,2-Dicarboxyethyl)-AMP + GDP + 2 H+ + Phosphate in the cytosol. Adenylosuccinate synthase (EC 6.3.4.4), encoded by WP_045749910.1.
- N6-(1,2-Dicarboxyethyl)-AMP <=> AMP + Fumarate in the cytosol. Adenylsuccinate lyase (EC 4.3.2.2), encoded by WP_045749205.1.
- (S)-2-[5-Amino-1-(5-phospho-D-ribosyl)imidazole-4-carboxamido]succinate <=> 5-Amino-1-(5-Phospho-D-ribosyl)imidazole-4-carboxamide + Fumarate in the cytosol. Adenylosuccinate lyase (EC 4.3.2.2), encoded by WP_045749205.1.
- H2O + IMP <=> 5-Formamido-1-(5-phospho-D-ribosyl)imidazole-4-carboxamide in the cytosol. IMP cyclohydrolase (EC 3.5.4.10), no gene assigned.
- 5-amino-1-(5-phospho-D-ribosyl)imidazole-4-carboxylate + L-Aspartate + ATP => (S)-2-[5-Amino-1-(5-phospho-D-ribosyl)imidazole-4-carboxamido]succinate + ADP + H+ + Phosphate in the cytosol. Phosphoribosylaminoimidazolesuccinocarboxamide synthase (EC 6.3.2.6), no gene assigned.